Protein homeostasis > autophagy > phagophore expansion > membrane shuttling > ATG9-2-18 membrane-recruiting complex > component ATG2
Actinidia chinensis, MapMan bin assignment (PLAZA 5.0)

Identifier: 19.3.3.5.1.2
Parent bin: Protein homeostasis > autophagy > phagophore expansion > membrane shuttling > ATG9-2-18 membrane-recruiting complex

Genes assigned to this bin (3):
- Actinidia12956
- Actinidia00447
- Actinidia00446
